Archaeosine-tRNA biosynthesis in Natronomonas moolapensis 8.8.11

Class: tRNA modification. Proteins placed by automatic annotation (unreviewed entries).

Member: tRNA-guanine(15) transglycosylase (EC 2.4.2.48). Genes: tgtA (Nmlp_3669, M1XTL9)
  guanosine(15) in tRNA + 7-cyano-7-carbaguanine = 7-cyano-7-carbaguanosine(15) in tRNA + guanine [RHEA:43164]
Other members. Genes: arcS (Nmlp_3874, M1XU47)
